One subsystem of EMBL GEMs Labrenzia alba CECT 5095, a genome-scale metabolic model of Labrenzia alba CECT 5095: 20 reactions and 20 genes.
The model file names no subsystems; reactions are grouped by the subsystem or pathway that their identifiers have in BiGG, VMH, KEGG or MetaCyc, so a group may be only a fragment of its pathway.

- Acetyl-CoA + L-Homoserine <-> Coenzyme A + O Acetyl L homoserine in the cytosol. Homoserine O trans acetylase (EC 2.3.1.31), encoded by WP_055115089.1 or WP_055117120.1 or ACO6TI_RS17220 or (WP_055115089.1 and WP_055115091.1).
- Hydrogen sulfide + O Acetyl L homoserine -> Acetate + H+ + L-Homocysteine in the cytosol. O acetylhomoserine  thiol  lyase (EC 2.5.1.49), encoded by WP_055118312.1 or ACO6TI_RS17220.
- S-Adenosyl-L-homocysteine + H2O <-> Adenosine + L-Homocysteine in the cytosol. Adenosylhomocysteinase (EC 3.3.1.1), encoded by WP_055119761.1.
- S-Adenosyl-L-methionine + L-Homocysteine -> S-Adenosyl-L-homocysteine + H+ + L-Methionine in the cytosol. Homocysteine S-methyltransferase (EC 2.1.1.10), encoded by WP_055121113.1 or WP_055391761.1.
- ATP + H2O + L-Methionine -> S-Adenosyl-L-methionine + Phosphate + Diphosphate in the cytosol. Methionine adenosyltransferase (EC 2.5.1.6), encoded by WP_055113000.1.
- H2O + L-Methionine -> 2-Oxobutanoate + Ammonium + Methanethiol in the cytosol. Methionine g lyase (EC 4.4.1.11), encoded by ACO6TI_RS31435 or WP_055118507.1.
- Hydrogen peroxide + L-Methionine -> H2O + L-Methionine Sulfoxide in the cytosol. Methionine oxidation (spontaneous), spontaneous (no gene).
- L-Methionine Sulfoxide + Reduced thioredoxin -> H2O + L-Methionine + Oxidized thioredoxin in the cytosol. L-methionine-S-oxide reductase (EC 1.8.4.14), encoded by trxA and WP_055120433.1.
- Hydrogen peroxide + L-Methionine -> H2O + L-methionine-R-sulfoxide in the cytosol. Methionine oxidation 2 (spontaneous), spontaneous (no gene).
- L-methionine-R-sulfoxide + Reduced thioredoxin -> H2O + L-Methionine + Oxidized thioredoxin in the cytosol. L-methionine-R-sulfoxide reductase (EC 1.8.4.14), encoded by trxA and msrB.
- 5-Methyltetrahydrofolate + L-Homocysteine -> H+ + L-Methionine + 5,6,7,8-Tetrahydrofolate in the cytosol. Methionine synthase (EC 2.1.1.13), encoded by WP_055118251.1 or WP_055118771.1 or WP_055404280.1.
- 5-Methyltetrahydrofolate + L-Homocysteine -> L-Methionine + 5,6,7,8-Tetrahydrofolate in the cytosol. METS (EC 2.1.1.13), encoded by WP_055404280.1.
- L-Cysteine + O Acetyl L homoserine -> Acetate + L-Cystathionine + H+ in the cytosol. Metb1 (EC 2.5.1.48), encoded by WP_055113362.1 or WP_055118312.1.
- L-Cystathionine + H2O -> 2-Oxobutanoate + L-Cysteine + Ammonium in the cytosol. Cystathionine g lyase (EC 4.4.1.1), encoded by WP_055118312.1.
- L-Cysteine + O-Succinyl-L-homoserine -> L-Cystathionine + H+ + Succinate in the cytosol. O-succinylhomoserine lyase (L-cysteine) (EC 2.5.1.48), encoded by WP_055113362.1 or WP_055118312.1 or ACO6TI_RS17220 or (ACO6TI_RS13615 and WP_055118507.1).
- L-Cystathionine + H2O -> L-Homocysteine + Ammonium + Pyruvate in the cytosol. Cystathionine b-lyase (EC 4.4.1.8), encoded by ACO6TI_RS17220 or WP_055121264.1.
- L-Homoserine + Succinyl-CoA -> Coenzyme A + O-Succinyl-L-homoserine in the cytosol. Homoserine O-succinyltransferase (EC 2.3.1.46), no gene assigned.
- Hydrogen sulfide + O-Succinyl-L-homoserine -> L-Homocysteine + Succinate in the cytosol. O succinylhomoserine lyase  H2S (EC 2.5.1.-, 2.5.1.48), encoded by WP_055113362.1.
- Hydrogen sulfide + O-Succinyl-L-homoserine -> H+ + L-Homocysteine + Succinate in the cytosol. O-succinylhomoserine lyase (H2S) (EC 2.5.1.48), encoded by WP_055113362.1 or WP_055118312.1 or ACO6TI_RS17220.
- H2O + O-Succinyl-L-homoserine -> 2-Oxobutanoate + H+ + Ammonium + Succinate in the cytosol. O succinylhomoserine lyase  elimination   reversible (EC 4.2.99.9), encoded by WP_055113362.1 or WP_055118312.1 or (ACO6TI_RS13615 and WP_055118507.1).

Genes: WP_055119761.1, WP_055118312.1, ACO6TI_RS17220, WP_055121264.1, WP_055121113.1, WP_055391761.1, WP_055115089.1, WP_055117120.1, WP_055115091.1, WP_055113000.1, WP_055113362.1, ACO6TI_RS31435, WP_055118507.1, WP_055118251.1, WP_055118771.1, WP_055404280.1, trxA, WP_055120433.1, msrB, ACO6TI_RS13615

Subsystem: Methionine Metabolism